CTP biosynthesis via salvage pathway in Sarcophilus harrisii

Class: Pyrimidine metabolism. Proteins placed by automatic annotation (unreviewed entries).

Sub-pathway: CTP from cytidine
Step 1 of 3: uridine/cytidine kinase (EC 2.7.1.48). Genes: UCKL1 (G3WXS6), UCK2 (A0A7N4PHG8), UCK1 (A0A7N4PWN8)
  uridine + ATP = UMP + ADP + H(+) [RHEA:16825]
  cytidine + ATP = CMP + ADP + H(+) [RHEA:24674]
Step 1 of 3: uridine/cytidine kinase (EC 2.7.1.48). Genes: UCK1 (A0A7N4PL40), UCKL1 (A0A7N4PMK9)
  cytidine + ATP = CMP + ADP + H(+) [RHEA:24674]
  uridine + ATP = UMP + ADP + H(+) [RHEA:16825]
